L-serine biosynthesis in Amazona collaria

Class: Amino-acid biosynthesis. Proteins placed by automatic annotation (unreviewed entries).

Sub-pathway: L-serine from 3-phospho-D-glycerate
Step 1 of 3: phosphoglycerate dehydrogenase (EC 1.1.1.95). Genes: ENSACOG00000005827.1 (A0A8B9FD71)
  (2R)-3-phosphoglycerate + NAD(+) = 3-phosphooxypyruvate + NADH + H(+) [RHEA:12641]
Step 2 of 3: phosphoserine transaminase (EC 2.6.1.52). Genes: ENSACOG00000010157.1 (A0A8B9FT74)
  O-phospho-L-serine + 2-oxoglutarate = 3-phosphooxypyruvate + L-glutamate [RHEA:14329]
Step 3 of 3: phosphoserine phosphatase (EC 3.1.3.3). Genes: ENSACOG00000016950.1 (A0A8B9GLT3)
  O-phospho-L-serine + H2O = L-serine + phosphate [RHEA:21208]
  O-phospho-D-serine + H2O = D-serine + phosphate [RHEA:24873]
